Receptor: Ephb4
Organism: Rattus norvegicus

Ligands in cell-cell communication lists:
Efna4: listed by ConnectomeDB2025; inferred from the human pair; PMID 22568954
Efnb1 (Ephrin-B1): listed by ConnectomeDB2025; inferred from the human pair; PMID 22568954, 28408722
Efnb2: listed by ConnectomeDB2025; inferred from the human pair; PMID 12051776, 16357318, 22568954, 24348920, 7534404, 9718367
Efnb3: listed by ConnectomeDB2025; inferred from the human pair; PMID 22568954, 8755474
Epo (Erythropoietin): listed by ConnectomeDB2025; inferred from the human pair; PMID 26481148